# Protein homeostasis > proteolysis > serine-type peptidase activities > S8-class protease (subtilisin) families > protease (SBT1)

Organism: Phyllostachys edulis
Source: MapMan bin assignment (PLAZA 5.0)

Genes assigned to this bin (21):
PH02Gene18889, PH02Gene15798, PH02Gene20153, PH02Gene17755, PH02Gene05015, PH02Gene03044, PH02Gene30346, PH02Gene01926, PH02Gene11043, PH02Gene22318, PH02Gene46099, PH02Gene00586, PH02Gene14154, PH02Gene24770, PH02Gene10469, PH02Gene35402, PH02Gene09802, PH02Gene24063, PH02Gene19513, PH02Gene31562, PH02Gene09501

Identifier: 19.4.2.1.1
Parent bin: Protein homeostasis > proteolysis > serine-type peptidase activities > S8-class protease (subtilisin) families
